Organism: Tarenaya hassleriana
Source: MapMan bin assignment (PLAZA 5.0)

Genes assigned to this bin (2):
- THA.LOC104819557
- THA.LOC104807244

MapMan bin: Nutrient uptake > metal homeostasis > iron > iron storage > iron transporter (PIC)
Identifier: 25.4.2.4.2
Parent bin: Nutrient uptake > metal homeostasis > iron > iron storage
